altered epidermal growth factor/neuregulin signaling pathway
Chinchilla lanigera, Rat Genome Database Pathway Ontology annotations

An epidermal growth factor/neuregulin signaling pathway that deviates from what its normal course should be. Deregulation of the pathway, mostly as upregulation due to the increased expression or amplification of ligands and/or receptors, or mutations leading to such increases, has been linked to numerous forms of cancer, such as pancreatic, lung, endometrial and breast.

Identifier: PW:0000775
Parent terms: is a epidermal growth factor/neuregulin signaling pathway; is a altered growth factor signaling pathway
Evidence codes: ISO sequence orthology

Genes annotated directly (4):
- Erbb2 (erb-b2 receptor tyrosine kinase 2): ISO PMID:19078924
- Egf (epidermal growth factor): ISO PMID:19506583
- Tgfa (transforming growth factor alpha): ISO PMID:19506583
- Egfr (epidermal growth factor receptor): ISO PMID:19506583
